S-methyl-5-thio-alpha-D-ribose 1-phosphate degradation II in Hypericibacter adhaerens
Subsystem of Hypericibacter-adhaerens (paromita98/RECONSTRUCTION-OF-GENOME-SCALE-METABOLIC-MODEL), a genome-scale metabolic model of Hypericibacter adhaerens. It holds 5 reactions and 8 genes.

1. O-acetyl-L-homoserine:methanethiol 3-amino-3-carboxypropyltransferase, EC 2.5.1.49
   MTTL + O-Acetyl-L-homoserine -> H+ + L-Methionine + Acetate  (cytosol)
   Genes: NZ_CP042582_1_2001709_2000564 or NZ_CP042582_1_2053020_2051755 or NZ_CP042582_1_2345540_2344371 or NZ_CP042582_1_3045936_3047201 or NZ_CP042582_1_4412798_4411560 or NZ_CP042582_1_4787414_4786149 or NZ_CP042582_1_4916430_4915231

2. O-acetyl-L-homoserine:hydrogen sulfide S-(3-amino-3-carboxypropyl)transferase, EC 2.5.1.49
   O-Acetyl-L-homoserine + H2S -> Acetate + Homocysteine  (cytosol)
   Genes: NZ_CP042582_1_2001709_2000564 or NZ_CP042582_1_2053020_2051755 or NZ_CP042582_1_2345540_2344371 or NZ_CP042582_1_3045936_3047201 or NZ_CP042582_1_4412798_4411560 or NZ_CP042582_1_4787414_4786149 or NZ_CP042582_1_4916430_4915231

3. 5-Methylthio-5-deoxy-D-ribose-1-phosphate ketol-isomerase, EC 5.3.1.23
   methylthioribose-1-phosphate <-> methylthioribulose-1-phosphate  (cytosol)

4. O3-acetyl-L-serine:thiosulfate 2-amino-2-carboxyethyltransferase (reducing, L-cysteine-forming), EC 2.5.1.49
   O-Acetyl-L-serine + H2S2O3 + trdrd -> H+ + Acetate + Sulfite + L-Cysteine + trdox  (cytosol)
   Genes: NZ_CP042582_1_2001709_2000564 or NZ_CP042582_1_2053020_2051755 or NZ_CP042582_1_2345540_2344371 or NZ_CP042582_1_3045936_3047201 or NZ_CP042582_1_4412798_4411560 or NZ_CP042582_1_4787414_4786149 or NZ_CP042582_1_4916430_4915231 or NZ_CP042582_1_5856663_5855740

5. S-methyl-5-thioribose-1-phosphate isomerase, EC 5.3.1.23
   5-Deoxyribose-1-phosphate <-> 5-deoxy-D-ribulose-1-phosphate-c0  (cytosol)